Organism: Digitaria exilis
Source: MapMan bin assignment (PLAZA 5.0)

Genes assigned to this bin (1):
- Dexi9A01G0044190

MapMan bin: Cytoskeleton organisation > plastid movement > actin filament reorganisation factor (JAC1)
Identifier: 20.5.6
Parent bin: Cytoskeleton organisation > plastid movement
